Regulon: gene11267-v1.0-hybrid targets (part 2 of 2)
Species: Fragaria vesca
Database: PlantRegMap
Method: promoter scan with the factor's binding motif, no further support

Genes with the motif in their promoter, continued:
gene16933-v1.0-hybrid, gene16942-v1.0-hybrid, gene16964-v1.0-hybrid, gene16987-v1.0-hybrid, gene16988-v1.0-hybrid, gene17040-v1.0-hybrid, gene17063-v1.0-hybrid, gene17079-v1.0-hybrid, gene17090-v1.0-hybrid, gene17116-v1.0-hybrid, gene17157-v1.0-hybrid, gene17186-v1.0-hybrid, gene17189-v1.0-hybrid, gene17228-v1.0-hybrid, gene17243-v1.0-hybrid, gene17259-v1.0-hybrid, gene17264-v1.0-hybrid, gene17341-v1.0-hybrid, gene17366-v1.0-hybrid, gene17379-v1.0-hybrid, gene17384-v1.0-hybrid, gene17390-v1.0-hybrid, gene17391-v1.0-hybrid, gene17456-v1.0-hybrid, gene17458-v1.0-hybrid,
gene17471-v1.0-hybrid, gene17490-v1.0-hybrid, gene17493-v1.0-hybrid, gene17509-v1.0-hybrid, gene17527-v1.0-hybrid, gene17534-v1.0-hybrid, gene17541-v1.0-hybrid, gene17547-v1.0-hybrid, gene17597-v1.0-hybrid, gene17599-v1.0-hybrid, gene17603-v1.0-hybrid, gene17604-v1.0-hybrid, gene17646-v1.0-hybrid, gene17670-v1.0-hybrid, gene17675-v1.0-hybrid, gene17680-v1.0-hybrid, gene17693-v1.0-hybrid, gene17695-v1.0-hybrid, gene17696-v1.0-hybrid, gene17708-v1.0-hybrid, gene17724-v1.0-hybrid, gene17729-v1.0-hybrid, gene17747-v1.0-hybrid, gene17759-v1.0-hybrid, gene17760-v1.0-hybrid,
gene17805-v1.0-hybrid, gene17811-v1.0-hybrid, gene17821-v1.0-hybrid, gene17845-v1.0-hybrid, gene17866-v1.0-hybrid, gene17881-v1.0-hybrid, gene17886-v1.0-hybrid, gene17887-v1.0-hybrid, gene17947-v1.0-hybrid, gene18000-v1.0-hybrid, gene18008-v1.0-hybrid, gene18018-v1.0-hybrid, gene18027-v1.0-hybrid, gene18030-v1.0-hybrid, gene18040-v1.0-hybrid, gene18049-v1.0-hybrid, gene18056-v1.0-hybrid, gene18080-v1.0-hybrid, gene18098-v1.0-hybrid, gene18115-v1.0-hybrid, gene18152-v1.0-hybrid, gene18166-v1.0-hybrid, gene18168-v1.0-hybrid, gene18170-v1.0-hybrid, gene18190-v1.0-hybrid,
gene18229-v1.0-hybrid, gene18230-v1.0-hybrid, gene18247-v1.0-hybrid, gene18259-v1.0-hybrid, gene18270-v1.0-hybrid, gene18286-v1.0-hybrid, gene18292-v1.0-hybrid, gene18304-v1.0-hybrid, gene18318-v1.0-hybrid, gene18319-v1.0-hybrid, gene18334-v1.0-hybrid, gene18359-v1.0-hybrid, gene18389-v1.0-hybrid, gene18390-v1.0-hybrid, gene18432-v1.0-hybrid, gene18436-v1.0-hybrid, gene18480-v1.0-hybrid, gene18481-v1.0-hybrid, gene18491-v1.0-hybrid, gene18497-v1.0-hybrid, gene18499-v1.0-hybrid, gene18501-v1.0-hybrid, gene18509-v1.0-hybrid, gene18511-v1.0-hybrid, gene18562-v1.0-hybrid,
gene18583-v1.0-hybrid, gene18602-v1.0-hybrid, gene18609-v1.0-hybrid, gene18655-v1.0-hybrid, gene18660-v1.0-hybrid, gene18664-v1.0-hybrid, gene18688-v1.0-hybrid, gene18693-v1.0-hybrid, gene18714-v1.0-hybrid, gene18717-v1.0-hybrid, gene18796-v1.0-hybrid, gene18815-v1.0-hybrid, gene18829-v1.0-hybrid, gene18857-v1.0-hybrid, gene18860-v1.0-hybrid, gene18871-v1.0-hybrid, gene18892-v1.0-hybrid, gene18894-v1.0-hybrid, gene18980-v1.0-hybrid, gene18983-v1.0-hybrid, gene19003-v1.0-hybrid, gene19005-v1.0-hybrid, gene19011-v1.0-hybrid, gene19022-v1.0-hybrid, gene19052-v1.0-hybrid,
gene19087-v1.0-hybrid, gene19090-v1.0-hybrid, gene19115-v1.0-hybrid, gene19139-v1.0-hybrid, gene19166-v1.0-hybrid, gene19183-v1.0-hybrid, gene19222-v1.0-hybrid, gene19229-v1.0-hybrid, gene19232-v1.0-hybrid, gene19237-v1.0-hybrid, gene19242-v1.0-hybrid, gene19247-v1.0-hybrid, gene19286-v1.0-hybrid, gene19320-v1.0-hybrid, gene19375-v1.0-hybrid, gene19387-v1.0-hybrid, gene19391-v1.0-hybrid, gene19404-v1.0-hybrid, gene19412-v1.0-hybrid, gene19420-v1.0-hybrid, gene19465-v1.0-hybrid, gene19481-v1.0-hybrid, gene19502-v1.0-hybrid, gene19546-v1.0-hybrid, gene19579-v1.0-hybrid,
gene19598-v1.0-hybrid, gene19603-v1.0-hybrid, gene19606-v1.0-hybrid, gene19607-v1.0-hybrid, gene19642-v1.0-hybrid, gene19649-v1.0-hybrid, gene19676-v1.0-hybrid, gene19685-v1.0-hybrid, gene19693-v1.0-hybrid, gene19753-v1.0-hybrid, gene19758-v1.0-hybrid, gene19781-v1.0-hybrid, gene19791-v1.0-hybrid, gene19827-v1.0-hybrid, gene19830-v1.0-hybrid, gene19849-v1.0-hybrid, gene19860-v1.0-hybrid, gene19863-v1.0-hybrid, gene19868-v1.0-hybrid, gene19885-v1.0-hybrid, gene19886-v1.0-hybrid, gene19896-v1.0-hybrid, gene19912-v1.0-hybrid, gene19916-v1.0-hybrid, gene19947-v1.0-hybrid,
gene19951-v1.0-hybrid, gene19961-v1.0-hybrid, gene19971-v1.0-hybrid, gene19989-v1.0-hybrid, gene19999-v1.0-hybrid, gene20005-v1.0-hybrid, gene20008-v1.0-hybrid, gene20018-v1.0-hybrid, gene20019-v1.0-hybrid, gene20021-v1.0-hybrid, gene20045-v1.0-hybrid, gene20058-v1.0-hybrid, gene20067-v1.0-hybrid, gene20068-v1.0-hybrid, gene20089-v1.0-hybrid, gene20126-v1.0-hybrid, gene20127-v1.0-hybrid, gene20140-v1.0-hybrid, gene20145-v1.0-hybrid, gene20174-v1.0-hybrid, gene20193-v1.0-hybrid, gene20208-v1.0-hybrid, gene20233-v1.0-hybrid, gene20278-v1.0-hybrid, gene20316-v1.0-hybrid,
gene20319-v1.0-hybrid, gene20320-v1.0-hybrid, gene20343-v1.0-hybrid, gene20374-v1.0-hybrid, gene20381-v1.0-hybrid, gene20400-v1.0-hybrid, gene20410-v1.0-hybrid, gene20472-v1.0-hybrid, gene20476-v1.0-hybrid, gene20477-v1.0-hybrid, gene20481-v1.0-hybrid, gene20490-v1.0-hybrid, gene20496-v1.0-hybrid, gene20530-v1.0-hybrid, gene20544-v1.0-hybrid, gene20564-v1.0-hybrid, gene20592-v1.0-hybrid, gene20606-v1.0-hybrid, gene20615-v1.0-hybrid, gene20643-v1.0-hybrid, gene20656-v1.0-hybrid, gene20657-v1.0-hybrid, gene20681-v1.0-hybrid, gene20722-v1.0-hybrid, gene20744-v1.0-hybrid,
gene20756-v1.0-hybrid, gene20777-v1.0-hybrid, gene20778-v1.0-hybrid, gene20786-v1.0-hybrid, gene20789-v1.0-hybrid, gene20798-v1.0-hybrid, gene20799-v1.0-hybrid, gene20800-v1.0-hybrid, gene20808-v1.0-hybrid, gene20811-v1.0-hybrid, gene20819-v1.0-hybrid, gene20833-v1.0-hybrid, gene20840-v1.0-hybrid, gene20881-v1.0-hybrid, gene20900-v1.0-hybrid, gene20904-v1.0-hybrid, gene20908-v1.0-hybrid, gene20928-v1.0-hybrid, gene20943-v1.0-hybrid, gene20969-v1.0-hybrid, gene20972-v1.0-hybrid, gene20977-v1.0-hybrid, gene20989-v1.0-hybrid, gene20994-v1.0-hybrid, gene21004-v1.0-hybrid,
gene21014-v1.0-hybrid, gene21017-v1.0-hybrid, gene21025-v1.0-hybrid, gene21026-v1.0-hybrid, gene21036-v1.0-hybrid, gene21041-v1.0-hybrid, gene21066-v1.0-hybrid, gene21089-v1.0-hybrid, gene21112-v1.0-hybrid, gene21119-v1.0-hybrid, gene21141-v1.0-hybrid, gene21146-v1.0-hybrid, gene21147-v1.0-hybrid, gene21148-v1.0-hybrid, gene21171-v1.0-hybrid, gene21174-v1.0-hybrid, gene21177-v1.0-hybrid, gene21200-v1.0-hybrid, gene21205-v1.0-hybrid, gene21214-v1.0-hybrid, gene21228-v1.0-hybrid, gene21232-v1.0-hybrid, gene21247-v1.0-hybrid, gene21272-v1.0-hybrid, gene21282-v1.0-hybrid,
gene21288-v1.0-hybrid, gene21299-v1.0-hybrid, gene21300-v1.0-hybrid, gene21307-v1.0-hybrid, gene21314-v1.0-hybrid, gene21321-v1.0-hybrid, gene21323-v1.0-hybrid, gene21335-v1.0-hybrid, gene21345-v1.0-hybrid, gene21357-v1.0-hybrid, gene21379-v1.0-hybrid, gene21382-v1.0-hybrid, gene21409-v1.0-hybrid, gene21428-v1.0-hybrid, gene21444-v1.0-hybrid, gene21451-v1.0-hybrid, gene21494-v1.0-hybrid, gene21524-v1.0-hybrid, gene21525-v1.0-hybrid, gene21528-v1.0-hybrid, gene21536-v1.0-hybrid, gene21538-v1.0-hybrid, gene21539-v1.0-hybrid, gene21553-v1.0-hybrid, gene21554-v1.0-hybrid,
gene21576-v1.0-hybrid, gene21579-v1.0-hybrid, gene21605-v1.0-hybrid, gene21615-v1.0-hybrid, gene21616-v1.0-hybrid, gene21621-v1.0-hybrid, gene21634-v1.0-hybrid, gene21635-v1.0-hybrid, gene21651-v1.0-hybrid, gene21659-v1.0-hybrid, gene21662-v1.0-hybrid, gene21690-v1.0-hybrid, gene21738-v1.0-hybrid, gene21749-v1.0-hybrid, gene21764-v1.0-hybrid, gene21768-v1.0-hybrid, gene21777-v1.0-hybrid, gene21784-v1.0-hybrid, gene21785-v1.0-hybrid, gene21798-v1.0-hybrid, gene21799-v1.0-hybrid, gene21817-v1.0-hybrid, gene21827-v1.0-hybrid, gene21835-v1.0-hybrid, gene21869-v1.0-hybrid,
gene21882-v1.0-hybrid, gene21934-v1.0-hybrid, gene21939-v1.0-hybrid, gene21944-v1.0-hybrid, gene21945-v1.0-hybrid, gene21946-v1.0-hybrid, gene22014-v1.0-hybrid, gene22028-v1.0-hybrid, gene22029-v1.0-hybrid, gene22073-v1.0-hybrid, gene22077-v1.0-hybrid, gene22091-v1.0-hybrid, gene22115-v1.0-hybrid, gene22134-v1.0-hybrid, gene22136-v1.0-hybrid, gene22139-v1.0-hybrid, gene22141-v1.0-hybrid, gene22153-v1.0-hybrid, gene22158-v1.0-hybrid, gene22159-v1.0-hybrid, gene22177-v1.0-hybrid, gene22184-v1.0-hybrid, gene22216-v1.0-hybrid, gene22221-v1.0-hybrid, gene22248-v1.0-hybrid,
gene22305-v1.0-hybrid, gene22318-v1.0-hybrid, gene22320-v1.0-hybrid, gene22323-v1.0-hybrid, gene22333-v1.0-hybrid, gene22352-v1.0-hybrid, gene22389-v1.0-hybrid, gene22410-v1.0-hybrid, gene22443-v1.0-hybrid, gene22444-v1.0-hybrid, gene22466-v1.0-hybrid, gene22484-v1.0-hybrid, gene22485-v1.0-hybrid, gene22516-v1.0-hybrid, gene22539-v1.0-hybrid, gene22542-v1.0-hybrid, gene22555-v1.0-hybrid, gene22566-v1.0-hybrid, gene22577-v1.0-hybrid, gene22578-v1.0-hybrid, gene22603-v1.0-hybrid, gene22604-v1.0-hybrid, gene22621-v1.0-hybrid, gene22637-v1.0-hybrid, gene22638-v1.0-hybrid,
gene22688-v1.0-hybrid, gene22717-v1.0-hybrid, gene22722-v1.0-hybrid, gene22736-v1.0-hybrid, gene22737-v1.0-hybrid, gene22739-v1.0-hybrid, gene22765-v1.0-hybrid, gene22773-v1.0-hybrid, gene22780-v1.0-hybrid, gene22801-v1.0-hybrid, gene22824-v1.0-hybrid, gene22839-v1.0-hybrid, gene22840-v1.0-hybrid, gene22845-v1.0-hybrid, gene22881-v1.0-hybrid, gene22887-v1.0-hybrid, gene22889-v1.0-hybrid, gene22898-v1.0-hybrid, gene22914-v1.0-hybrid, gene22933-v1.0-hybrid, gene22954-v1.0-hybrid, gene22959-v1.0-hybrid, gene22960-v1.0-hybrid, gene22972-v1.0-hybrid, gene22983-v1.0-hybrid,
gene22984-v1.0-hybrid, gene22985-v1.0-hybrid, gene22990-v1.0-hybrid, gene22991-v1.0-hybrid, gene22997-v1.0-hybrid, gene23007-v1.0-hybrid, gene23018-v1.0-hybrid, gene23053-v1.0-hybrid, gene23100-v1.0-hybrid, gene23114-v1.0-hybrid, gene23127-v1.0-hybrid, gene23131-v1.0-hybrid, gene23151-v1.0-hybrid, gene23159-v1.0-hybrid, gene23179-v1.0-hybrid, gene23183-v1.0-hybrid, gene23203-v1.0-hybrid, gene23204-v1.0-hybrid, gene23208-v1.0-hybrid, gene23249-v1.0-hybrid, gene23261-v1.0-hybrid, gene23269-v1.0-hybrid, gene23275-v1.0-hybrid, gene23290-v1.0-hybrid, gene23315-v1.0-hybrid,
gene23334-v1.0-hybrid, gene23339-v1.0-hybrid, gene23363-v1.0-hybrid, gene23364-v1.0-hybrid, gene23366-v1.0-hybrid, gene23371-v1.0-hybrid, gene23384-v1.0-hybrid, gene23387-v1.0-hybrid, gene23404-v1.0-hybrid, gene23409-v1.0-hybrid, gene23416-v1.0-hybrid, gene23421-v1.0-hybrid, gene23430-v1.0-hybrid, gene23431-v1.0-hybrid, gene23445-v1.0-hybrid, gene23458-v1.0-hybrid, gene23465-v1.0-hybrid, gene23495-v1.0-hybrid, gene23539-v1.0-hybrid, gene23561-v1.0-hybrid, gene23599-v1.0-hybrid, gene23612-v1.0-hybrid, gene23616-v1.0-hybrid, gene23625-v1.0-hybrid, gene23640-v1.0-hybrid,
gene23664-v1.0-hybrid, gene23665-v1.0-hybrid, gene23718-v1.0-hybrid, gene23719-v1.0-hybrid, gene23761-v1.0-hybrid, gene23780-v1.0-hybrid, gene23781-v1.0-hybrid, gene23784-v1.0-hybrid, gene23785-v1.0-hybrid, gene23812-v1.0-hybrid, gene23813-v1.0-hybrid, gene23821-v1.0-hybrid, gene23823-v1.0-hybrid, gene23842-v1.0-hybrid, gene23852-v1.0-hybrid, gene23873-v1.0-hybrid, gene23889-v1.0-hybrid, gene23893-v1.0-hybrid, gene23900-v1.0-hybrid, gene23916-v1.0-hybrid, gene23918-v1.0-hybrid, gene23920-v1.0-hybrid, gene23931-v1.0-hybrid, gene23947-v1.0-hybrid, gene23956-v1.0-hybrid,
gene23976-v1.0-hybrid, gene23977-v1.0-hybrid, gene23982-v1.0-hybrid, gene23989-v1.0-hybrid, gene24003-v1.0-hybrid, gene24007-v1.0-hybrid, gene24018-v1.0-hybrid, gene24113-v1.0-hybrid, gene24140-v1.0-hybrid, gene24147-v1.0-hybrid, gene24154-v1.0-hybrid, gene24188-v1.0-hybrid, gene24191-v1.0-hybrid, gene24215-v1.0-hybrid, gene24227-v1.0-hybrid, gene24238-v1.0-hybrid, gene24254-v1.0-hybrid, gene24268-v1.0-hybrid, gene24271-v1.0-hybrid, gene24289-v1.0-hybrid, gene24290-v1.0-hybrid, gene24293-v1.0-hybrid, gene24305-v1.0-hybrid, gene24324-v1.0-hybrid, gene24345-v1.0-hybrid,
gene24366-v1.0-hybrid, gene24367-v1.0-hybrid, gene24371-v1.0-hybrid, gene24392-v1.0-hybrid, gene24440-v1.0-hybrid, gene24449-v1.0-hybrid, gene24463-v1.0-hybrid, gene24473-v1.0-hybrid, gene24482-v1.0-hybrid, gene24530-v1.0-hybrid, gene24561-v1.0-hybrid, gene24585-v1.0-hybrid, gene24590-v1.0-hybrid, gene24601-v1.0-hybrid, gene24622-v1.0-hybrid, gene24625-v1.0-hybrid, gene24634-v1.0-hybrid, gene24637-v1.0-hybrid, gene24650-v1.0-hybrid, gene24652-v1.0-hybrid, gene24659-v1.0-hybrid, gene24707-v1.0-hybrid, gene24746-v1.0-hybrid, gene24756-v1.0-hybrid, gene24758-v1.0-hybrid,
gene24761-v1.0-hybrid, gene24770-v1.0-hybrid, gene24827-v1.0-hybrid, gene24835-v1.0-hybrid, gene24887-v1.0-hybrid, gene24897-v1.0-hybrid, gene24908-v1.0-hybrid, gene24944-v1.0-hybrid, gene24993-v1.0-hybrid, gene25014-v1.0-hybrid, gene25022-v1.0-hybrid, gene25034-v1.0-hybrid, gene25077-v1.0-hybrid, gene25082-v1.0-hybrid, gene25098-v1.0-hybrid, gene25131-v1.0-hybrid, gene25172-v1.0-hybrid, gene25193-v1.0-hybrid, gene25197-v1.0-hybrid, gene25200-v1.0-hybrid, gene25204-v1.0-hybrid, gene25217-v1.0-hybrid, gene25241-v1.0-hybrid, gene25269-v1.0-hybrid, gene25287-v1.0-hybrid,
gene25289-v1.0-hybrid, gene25297-v1.0-hybrid, gene25304-v1.0-hybrid, gene25311-v1.0-hybrid, gene25334-v1.0-hybrid, gene25340-v1.0-hybrid, gene25359-v1.0-hybrid, gene25378-v1.0-hybrid, gene25398-v1.0-hybrid, gene25402-v1.0-hybrid, gene25405-v1.0-hybrid, gene25420-v1.0-hybrid, gene25467-v1.0-hybrid, gene25468-v1.0-hybrid, gene25474-v1.0-hybrid, gene25551-v1.0-hybrid, gene25569-v1.0-hybrid, gene25571-v1.0-hybrid, gene25581-v1.0-hybrid, gene25618-v1.0-hybrid, gene25669-v1.0-hybrid, gene25718-v1.0-hybrid, gene25724-v1.0-hybrid, gene25725-v1.0-hybrid, gene25728-v1.0-hybrid,
gene25741-v1.0-hybrid, gene25784-v1.0-hybrid, gene25795-v1.0-hybrid, gene25819-v1.0-hybrid, gene25828-v1.0-hybrid, gene25838-v1.0-hybrid, gene25860-v1.0-hybrid, gene25866-v1.0-hybrid, gene25873-v1.0-hybrid, gene25883-v1.0-hybrid, gene25885-v1.0-hybrid, gene25886-v1.0-hybrid, gene25905-v1.0-hybrid, gene25906-v1.0-hybrid, gene25927-v1.0-hybrid, gene25928-v1.0-hybrid, gene25977-v1.0-hybrid, gene25997-v1.0-hybrid, gene25998-v1.0-hybrid, gene26034-v1.0-hybrid, gene26036-v1.0-hybrid, gene26044-v1.0-hybrid, gene26058-v1.0-hybrid, gene26099-v1.0-hybrid, gene26100-v1.0-hybrid,
gene26105-v1.0-hybrid, gene26135-v1.0-hybrid, gene26136-v1.0-hybrid, gene26192-v1.0-hybrid, gene26205-v1.0-hybrid, gene26238-v1.0-hybrid, gene26253-v1.0-hybrid, gene26262-v1.0-hybrid, gene26263-v1.0-hybrid, gene26289-v1.0-hybrid, gene26308-v1.0-hybrid, gene26332-v1.0-hybrid, gene26340-v1.0-hybrid, gene26347-v1.0-hybrid, gene26378-v1.0-hybrid, gene26383-v1.0-hybrid, gene26388-v1.0-hybrid, gene26422-v1.0-hybrid, gene26423-v1.0-hybrid, gene26439-v1.0-hybrid, gene26443-v1.0-hybrid, gene26461-v1.0-hybrid, gene26469-v1.0-hybrid, gene26473-v1.0-hybrid, gene26481-v1.0-hybrid,
gene26483-v1.0-hybrid, gene26485-v1.0-hybrid, gene26487-v1.0-hybrid, gene26503-v1.0-hybrid, gene26533-v1.0-hybrid, gene26548-v1.0-hybrid, gene26565-v1.0-hybrid, gene26590-v1.0-hybrid, gene26596-v1.0-hybrid, gene26606-v1.0-hybrid, gene26652-v1.0-hybrid, gene26668-v1.0-hybrid, gene26702-v1.0-hybrid, gene26704-v1.0-hybrid, gene26733-v1.0-hybrid, gene26770-v1.0-hybrid, gene26781-v1.0-hybrid, gene26794-v1.0-hybrid, gene26859-v1.0-hybrid, gene26865-v1.0-hybrid, gene26867-v1.0-hybrid, gene26882-v1.0-hybrid, gene26890-v1.0-hybrid, gene26896-v1.0-hybrid, gene26900-v1.0-hybrid,
gene26924-v1.0-hybrid, gene26948-v1.0-hybrid, gene26990-v1.0-hybrid, gene26998-v1.0-hybrid, gene27004-v1.0-hybrid, gene27016-v1.0-hybrid, gene27067-v1.0-hybrid, gene27115-v1.0-hybrid, gene27127-v1.0-hybrid, gene27133-v1.0-hybrid, gene27141-v1.0-hybrid, gene27150-v1.0-hybrid, gene27154-v1.0-hybrid, gene27166-v1.0-hybrid, gene27174-v1.0-hybrid, gene27203-v1.0-hybrid, gene27216-v1.0-hybrid, gene27252-v1.0-hybrid, gene27262-v1.0-hybrid, gene27263-v1.0-hybrid, gene27279-v1.0-hybrid, gene27287-v1.0-hybrid, gene27307-v1.0-hybrid, gene27314-v1.0-hybrid, gene27325-v1.0-hybrid,
gene27326-v1.0-hybrid, gene27341-v1.0-hybrid, gene27385-v1.0-hybrid, gene27395-v1.0-hybrid, gene27413-v1.0-hybrid, gene27430-v1.0-hybrid, gene27438-v1.0-hybrid, gene27443-v1.0-hybrid, gene27467-v1.0-hybrid, gene27488-v1.0-hybrid, gene27494-v1.0-hybrid, gene27499-v1.0-hybrid, gene27508-v1.0-hybrid, gene27512-v1.0-hybrid, gene27523-v1.0-hybrid, gene27535-v1.0-hybrid, gene27541-v1.0-hybrid, gene27565-v1.0-hybrid, gene27603-v1.0-hybrid, gene27622-v1.0-hybrid, gene27629-v1.0-hybrid, gene27640-v1.0-hybrid, gene27685-v1.0-hybrid, gene27687-v1.0-hybrid, gene27701-v1.0-hybrid,
gene27714-v1.0-hybrid, gene27715-v1.0-hybrid, gene27733-v1.0-hybrid, gene27742-v1.0-hybrid, gene27784-v1.0-hybrid, gene27785-v1.0-hybrid, gene27794-v1.0-hybrid, gene27795-v1.0-hybrid, gene27840-v1.0-hybrid, gene27854-v1.0-hybrid, gene27934-v1.0-hybrid, gene27975-v1.0-hybrid, gene27976-v1.0-hybrid, gene27982-v1.0-hybrid, gene27989-v1.0-hybrid, gene28000-v1.0-hybrid, gene28012-v1.0-hybrid, gene28033-v1.0-hybrid, gene28041-v1.0-hybrid, gene28048-v1.0-hybrid, gene28052-v1.0-hybrid, gene28060-v1.0-hybrid, gene28079-v1.0-hybrid, gene28081-v1.0-hybrid, gene28091-v1.0-hybrid,
gene28101-v1.0-hybrid, gene28119-v1.0-hybrid, gene28135-v1.0-hybrid, gene28138-v1.0-hybrid, gene28176-v1.0-hybrid, gene28214-v1.0-hybrid, gene28223-v1.0-hybrid, gene28257-v1.0-hybrid, gene28270-v1.0-hybrid, gene28280-v1.0-hybrid, gene28326-v1.0-hybrid, gene28338-v1.0-hybrid, gene28372-v1.0-hybrid, gene28374-v1.0-hybrid, gene28375-v1.0-hybrid, gene28389-v1.0-hybrid, gene28392-v1.0-hybrid, gene28400-v1.0-hybrid, gene28418-v1.0-hybrid, gene28430-v1.0-hybrid, gene28439-v1.0-hybrid, gene28440-v1.0-hybrid, gene28441-v1.0-hybrid, gene28483-v1.0-hybrid, gene28484-v1.0-hybrid,
gene28487-v1.0-hybrid, gene28505-v1.0-hybrid, gene28507-v1.0-hybrid, gene28518-v1.0-hybrid, gene28520-v1.0-hybrid, gene28550-v1.0-hybrid, gene28560-v1.0-hybrid, gene28575-v1.0-hybrid, gene28578-v1.0-hybrid, gene28605-v1.0-hybrid, gene28617-v1.0-hybrid, gene28621-v1.0-hybrid, gene28628-v1.0-hybrid, gene28638-v1.0-hybrid, gene28645-v1.0-hybrid, gene28660-v1.0-hybrid, gene28684-v1.0-hybrid, gene28690-v1.0-hybrid, gene28699-v1.0-hybrid, gene28722-v1.0-hybrid, gene28733-v1.0-hybrid, gene28741-v1.0-hybrid, gene28779-v1.0-hybrid, gene28806-v1.0-hybrid, gene28811-v1.0-hybrid,
gene28866-v1.0-hybrid, gene28870-v1.0-hybrid, gene28881-v1.0-hybrid, gene28885-v1.0-hybrid, gene28899-v1.0-hybrid, gene28926-v1.0-hybrid, gene28931-v1.0-hybrid, gene28962-v1.0-hybrid, gene28980-v1.0-hybrid, gene29019-v1.0-hybrid, gene29032-v1.0-hybrid, gene29050-v1.0-hybrid, gene29065-v1.0-hybrid, gene29076-v1.0-hybrid, gene29083-v1.0-hybrid, gene29087-v1.0-hybrid, gene29106-v1.0-hybrid, gene29122-v1.0-hybrid, gene29123-v1.0-hybrid, gene29129-v1.0-hybrid, gene29138-v1.0-hybrid, gene29146-v1.0-hybrid, gene29165-v1.0-hybrid, gene29167-v1.0-hybrid, gene29212-v1.0-hybrid,
gene29218-v1.0-hybrid, gene29227-v1.0-hybrid, gene29254-v1.0-hybrid, gene29258-v1.0-hybrid, gene29282-v1.0-hybrid, gene29304-v1.0-hybrid, gene29307-v1.0-hybrid, gene29314-v1.0-hybrid, gene29337-v1.0-hybrid, gene29351-v1.0-hybrid, gene29397-v1.0-hybrid, gene29418-v1.0-hybrid, gene29436-v1.0-hybrid, gene29437-v1.0-hybrid, gene29478-v1.0-hybrid, gene29495-v1.0-hybrid, gene29497-v1.0-hybrid, gene29525-v1.0-hybrid, gene29535-v1.0-hybrid, gene29538-v1.0-hybrid, gene29573-v1.0-hybrid, gene29589-v1.0-hybrid, gene29641-v1.0-hybrid, gene29665-v1.0-hybrid, gene29672-v1.0-hybrid,
gene29673-v1.0-hybrid, gene29676-v1.0-hybrid, gene29724-v1.0-hybrid, gene29736-v1.0-hybrid, gene29737-v1.0-hybrid, gene29742-v1.0-hybrid, gene29758-v1.0-hybrid, gene29760-v1.0-hybrid, gene29774-v1.0-hybrid, gene29825-v1.0-hybrid, gene29832-v1.0-hybrid, gene29834-v1.0-hybrid, gene29843-v1.0-hybrid, gene29844-v1.0-hybrid, gene29845-v1.0-hybrid, gene29882-v1.0-hybrid, gene29884-v1.0-hybrid, gene29889-v1.0-hybrid, gene29896-v1.0-hybrid, gene29898-v1.0-hybrid, gene29925-v1.0-hybrid, gene29961-v1.0-hybrid, gene29976-v1.0-hybrid, gene30000-v1.0-hybrid, gene30002-v1.0-hybrid,
gene30027-v1.0-hybrid, gene30036-v1.0-hybrid, gene30112-v1.0-hybrid, gene30113-v1.0-hybrid, gene30181-v1.0-hybrid, gene30186-v1.0-hybrid, gene30191-v1.0-hybrid, gene30231-v1.0-hybrid, gene30236-v1.0-hybrid, gene30254-v1.0-hybrid, gene30263-v1.0-hybrid, gene30269-v1.0-hybrid, gene30297-v1.0-hybrid, gene30321-v1.0-hybrid, gene30336-v1.0-hybrid, gene30369-v1.0-hybrid, gene30380-v1.0-hybrid, gene30407-v1.0-hybrid, gene30414-v1.0-hybrid, gene30420-v1.0-hybrid, gene30438-v1.0-hybrid, gene30445-v1.0-hybrid, gene30454-v1.0-hybrid, gene30494-v1.0-hybrid, gene30507-v1.0-hybrid,
gene30561-v1.0-hybrid, gene30567-v1.0-hybrid, gene30575-v1.0-hybrid, gene30592-v1.0-hybrid, gene30595-v1.0-hybrid, gene30652-v1.0-hybrid, gene30658-v1.0-hybrid, gene30677-v1.0-hybrid, gene30689-v1.0-hybrid, gene30702-v1.0-hybrid, gene30708-v1.0-hybrid, gene30726-v1.0-hybrid, gene30732-v1.0-hybrid, gene30734-v1.0-hybrid, gene30772-v1.0-hybrid, gene30789-v1.0-hybrid, gene30859-v1.0-hybrid, gene30881-v1.0-hybrid, gene30896-v1.0-hybrid, gene30917-v1.0-hybrid, gene30920-v1.0-hybrid, gene30934-v1.0-hybrid, gene30949-v1.0-hybrid, gene30951-v1.0-hybrid, gene30954-v1.0-hybrid,
gene30978-v1.0-hybrid, gene30983-v1.0-hybrid, gene31005-v1.0-hybrid, gene31007-v1.0-hybrid, gene31008-v1.0-hybrid, gene31021-v1.0-hybrid, gene31023-v1.0-hybrid, gene31053-v1.0-hybrid, gene31079-v1.0-hybrid, gene31105-v1.0-hybrid, gene31128-v1.0-hybrid, gene31143-v1.0-hybrid, gene31144-v1.0-hybrid, gene31155-v1.0-hybrid, gene31210-v1.0-hybrid, gene31211-v1.0-hybrid, gene31227-v1.0-hybrid, gene31234-v1.0-hybrid, gene31253-v1.0-hybrid, gene31270-v1.0-hybrid, gene31273-v1.0-hybrid, gene31277-v1.0-hybrid, gene31278-v1.0-hybrid, gene31282-v1.0-hybrid, gene31286-v1.0-hybrid,
gene31304-v1.0-hybrid, gene31307-v1.0-hybrid, gene31319-v1.0-hybrid, gene31334-v1.0-hybrid, gene31336-v1.0-hybrid, gene31347-v1.0-hybrid, gene31350-v1.0-hybrid, gene31351-v1.0-hybrid, gene31365-v1.0-hybrid, gene31368-v1.0-hybrid, gene31395-v1.0-hybrid, gene31397-v1.0-hybrid, gene31402-v1.0-hybrid, gene31416-v1.0-hybrid, gene31422-v1.0-hybrid, gene31483-v1.0-hybrid, gene31522-v1.0-hybrid, gene31548-v1.0-hybrid, gene31555-v1.0-hybrid, gene31568-v1.0-hybrid, gene31582-v1.0-hybrid, gene31584-v1.0-hybrid, gene31596-v1.0-hybrid, gene31609-v1.0-hybrid, gene31629-v1.0-hybrid,
gene31649-v1.0-hybrid, gene31662-v1.0-hybrid, gene31667-v1.0-hybrid, gene31725-v1.0-hybrid, gene31733-v1.0-hybrid, gene31740-v1.0-hybrid, gene31766-v1.0-hybrid, gene31775-v1.0-hybrid, gene31790-v1.0-hybrid, gene31791-v1.0-hybrid, gene31821-v1.0-hybrid, gene31843-v1.0-hybrid, gene31875-v1.0-hybrid, gene31880-v1.0-hybrid, gene31892-v1.0-hybrid, gene31908-v1.0-hybrid, gene31929-v1.0-hybrid, gene31951-v1.0-hybrid, gene31955-v1.0-hybrid, gene31957-v1.0-hybrid, gene31987-v1.0-hybrid, gene31988-v1.0-hybrid, gene32021-v1.0-hybrid, gene32038-v1.0-hybrid, gene32039-v1.0-hybrid,
gene32049-v1.0-hybrid, gene32053-v1.0-hybrid, gene32186-v1.0-hybrid, gene32191-v1.0-hybrid, gene32192-v1.0-hybrid, gene32207-v1.0-hybrid, gene32223-v1.0-hybrid, gene32224-v1.0-hybrid, gene32235-v1.0-hybrid, gene32238-v1.0-hybrid, gene32266-v1.0-hybrid, gene32314-v1.0-hybrid, gene32318-v1.0-hybrid, gene32344-v1.0-hybrid, gene32363-v1.0-hybrid, gene32364-v1.0-hybrid, gene32367-v1.0-hybrid, gene32379-v1.0-hybrid, gene32424-v1.0-hybrid, gene32444-v1.0-hybrid, gene32446-v1.0-hybrid, gene32449-v1.0-hybrid, gene32451-v1.0-hybrid, gene32461-v1.0-hybrid, gene32487-v1.0-hybrid,
gene32490-v1.0-hybrid, gene32496-v1.0-hybrid, gene32503-v1.0-hybrid, gene32511-v1.0-hybrid, gene32520-v1.0-hybrid, gene32559-v1.0-hybrid, gene32582-v1.0-hybrid, gene32603-v1.0-hybrid, gene32617-v1.0-hybrid, gene32626-v1.0-hybrid, gene32631-v1.0-hybrid, gene32643-v1.0-hybrid, gene32651-v1.0-hybrid, gene32665-v1.0-hybrid, gene32675-v1.0-hybrid, gene32685-v1.0-hybrid, gene32686-v1.0-hybrid, gene33422-v1.0-hybrid, gene33833-v1.0-hybrid, gene33834-v1.0-hybrid, gene33837-v1.0-hybrid, gene33841-v1.0-hybrid, gene33845-v1.0-hybrid, gene33953-v1.0-hybrid, gene33978-v1.0-hybrid,
gene33991-v1.0-hybrid, gene33997-v1.0-hybrid, gene34004-v1.0-hybrid, gene34145-v1.0-hybrid, gene34155-v1.0-hybrid, gene34158-v1.0-hybrid, gene34168-v1.0-hybrid, gene34201-v1.0-hybrid, gene34219-v1.0-hybrid, gene34225-v1.0-hybrid, gene34229-v1.0-hybrid, gene34301-v1.0-hybrid, gene34313-v1.0-hybrid, gene34317-v1.0-hybrid, gene34321-v1.0-hybrid, gene34330-v1.0-hybrid, gene34366-v1.0-hybrid, gene34369-v1.0-hybrid, gene34438-v1.0-hybrid, gene34439-v1.0-hybrid, gene34457-v1.0-hybrid, gene34489-v1.0-hybrid, gene34495-v1.0-hybrid, gene34540-v1.0-hybrid, gene34563-v1.0-hybrid,
gene34575-v1.0-hybrid, gene34599-v1.0-hybrid, gene34622-v1.0-hybrid, gene34710-v1.0-hybrid, gene34716-v1.0-hybrid, gene34725-v1.0-hybrid, gene34737-v1.0-hybrid, gene34746-v1.0-hybrid, gene34764-v1.0-hybrid, gene34786-v1.0-hybrid, gene34803-v1.0-hybrid, gene34842-v1.0-hybrid, gene34845-v1.0-hybrid, gene34849-v1.0-hybrid, gene34863-v1.0-hybrid, gene34874-v1.0-hybrid, gene34881-v1.0-hybrid, gene34905-v1.0-hybrid, gene34915-v1.0-hybrid, gene34932-v1.0-hybrid, gene34971-v1.0-hybrid, gene35009-v1.0-hybrid, gene35010-v1.0-hybrid, gene35013-v1.0-hybrid, gene35048-v1.0-hybrid,
gene35062-v1.0-hybrid, gene35066-v1.0-hybrid, gene35076-v1.0-hybrid, gene35084-v1.0-hybrid, gene35109-v1.0-hybrid, gene35111-v1.0-hybrid, gene35124-v1.0-hybrid, gene35145-v1.0-hybrid, gene35178-v1.0-hybrid
